Organism: Flavobacterium psychrophilum JIP02/86. Proteins placed by automatic annotation (unreviewed entries).

Member: N-acetylmuramic acid 6-phosphate etherase (EC 4.2.1.126). Genes: murQ (FP0725, A6GXK5)
  N-acetyl-D-muramate 6-phosphate + H2O = N-acetyl-D-glucosamine 6-phosphate + (R)-lactate [RHEA:26410]

Pathway: N-acetylmuramate degradation (amino-sugar metabolism) in Flavobacterium psychrophilum JIP02/86.
